Pathway: Xylene degradation - Hydrogenophaga sp. SNF1
KEGG pathway hydr00622
Organism: Hydrogenophaga sp. SNF1 (Prokaryotes > Bacteria > Betaproteobacteria > Hydrogenophaga)
Genes are placed on KEGG's reference pathway by orthology. The organism may not use every step.
Class: Metabolism > Xenobiotics biodegradation and metabolism

Reactions:
p-Tolualdehyde => Toluate. p-Tolualdehyde + NADP+ + H2O <=> Toluate + NADPH + H+ (R05289, EC 1.2.1.28). Catalysed by benzaldehyde dehydrogenase (NAD): SOM08_21600.
2-Methylbenzaldehyde => o-Toluate. 2-Methylbenzaldehyde + NADP+ + H2O <=> o-Toluate + NADPH + H+ (R05663, EC 1.2.1.28). Catalysed by benzaldehyde dehydrogenase (NAD): SOM08_21600.
3-Methylbenzaldehyde => m-Methylbenzoate. 3-Methylbenzaldehyde + NADP+ + H2O <=> m-Methylbenzoate + NADPH + H+ (R05664, EC 1.2.1.28). Catalysed by benzaldehyde dehydrogenase (NAD): SOM08_21600.
2-Hydroxy-2,4-pentadienoate => 4-Hydroxy-2-oxopentanoate. 2-Hydroxy-2,4-pentadienoate + H2O <=> 4-Hydroxy-2-oxopentanoate (R02601, EC 4.2.1.80). Catalysed by 2-keto-4-pentenoate hydratase: SOM08_05450.
